A KEGG organism pathway
Organism: Luminiphilus sp. nBUS_16 (Prokaryotes > Bacteria > other Gammaproteobacteria > Cellvibrionales)
Derived from the reference map by orthology, which does not show that the pathway is active here.
Only part of this genome's gene assignments is listed here.

[Reactions]
- Succinate <=> Succinyl-CoA. ATP + Succinate + CoA <=> ADP + Orthophosphate + Succinyl-CoA (R00405, EC 6.2.1.5). Catalysed by succinyl-CoA synthetase alpha subunit: sucD (ACMAY6_07440); succinyl-CoA synthetase beta subunit: sucC (ACMAY6_07435).

Name of this pathway: Propanoate metabolism - Luminiphilus sp. nBUS_16
KEGG pathway lun00640
Class: Metabolism > Carbohydrate metabolism
